# Viral life cycle - HIV-1 - Croceimicrobium hydrocarbonivorans
KEGG pathway chyd03250
Organism: Croceimicrobium hydrocarbonivorans (Prokaryotes > Bacteria > Bacteroidota > Croceimicrobium)
Projected from a reference pathway through KEGG orthologs, so not all of it need apply to this organism.
Class: Genetic Information Processing > Information processing in viruses

[Genes]
* H4K34_02230: peptidylprolyl isomerase [K03767; EC 5.2.1.8]
* H4K34_02235: peptidylprolyl isomerase [K03767; EC 5.2.1.8]
